A KEGG organism pathway
Organism: Methanospirillum purgamenti (Prokaryotes > Archaea > Methanobacteriota > Methanospirillum)
Derived from the reference map by orthology, which does not show that the pathway is active here.

Reaction sequence 1:
(1) CO2 => Formylmethanofuran. Formylmethanofuran + 2 Oxidized ferredoxin + H2O <=> Methanofuran + 2 Reduced ferredoxin + CO2 + 2 H+ (R03015, EC 1.2.7.12). Catalysed by formylmethanofuran dehydrogenase subunit A: KHC33_05100, KHC33_05180, KHC33_14510, KHC33_15030; formylmethanofuran dehydrogenase subunit B: KHC33_05105, KHC33_05175, KHC33_05205, KHC33_14505, KHC33_15025; formylmethanofuran dehydrogenase subunit C: KHC33_05095, KHC33_05185, KHC33_14515, KHC33_15035; formylmethanofuran dehydrogenase subunit D: KHC33_05110, KHC33_05170, KHC33_05200, KHC33_14500, KHC33_15020; 4Fe-4S ferredoxin: KHC33_05230; 4Fe-4S ferredoxin: KHC33_05235; formylmethanofuran dehydrogenase subunit E: KHC33_13165, KHC33_14495.
(2) Formylmethanofuran => 5-Formyl-5,6,7,8-tetrahydromethanopterin. Formylmethanofuran + 5,6,7,8-Tetrahydromethanopterin <=> Methanofuran + 5-Formyl-5,6,7,8-tetrahydromethanopterin (R03390, EC 2.3.1.101). Catalysed by formylmethanofuran--tetrahydromethanopterin N-formyltransferase: fhcD (KHC33_05365).
(3) 5-Formyl-5,6,7,8-tetrahydromethanopterin <=> 5,10-Methenyltetrahydromethanopterin. 5,10-Methenyltetrahydromethanopterin + H2O <=> 5-Formyl-5,6,7,8-tetrahydromethanopterin + H+ (R03464, EC 3.5.4.27). Catalysed by methenyltetrahydromethanopterin cyclohydrolase: mch (KHC33_12350), mch (KHC33_16595).
(4) 5,10-Methenyltetrahydromethanopterin => 5,10-Methylenetetrahydromethanopterin. 5,10-Methylenetetrahydromethanopterin + Coenzyme F420 + H+ <=> 5,10-Methenyltetrahydromethanopterin + Reduced coenzyme F420 (R04456, EC 1.5.98.1). Catalysed by methylenetetrahydromethanopterin dehydrogenase: KHC33_15685.
(5) 5,10-Methylenetetrahydromethanopterin => 5-Methyl-5,6,7,8-tetrahydromethanopterin. 5,10-Methylenetetrahydromethanopterin + Reduced coenzyme F420 <=> 5-Methyl-5,6,7,8-tetrahydromethanopterin + Coenzyme F420 (R04464, EC 1.5.98.2). Catalysed by 5,10-methylenetetrahydromethanopterin reductase: KHC33_15695.
(6) 5-Methyl-5,6,7,8-tetrahydromethanopterin + Coenzyme M <=> 2-(Methylthio)ethanesulfonate. 5-Methyl-5,6,7,8-tetrahydromethanopterin + Coenzyme M + 2 Sodium cation(side 1) <=> 5,6,7,8-Tetrahydromethanopterin + 2-(Methylthio)ethanesulfonate + 2 Sodium cation(side 2) (R04347, EC 7.2.1.4). Catalysed by tetrahydromethanopterin S-methyltransferase subunit A: mtrA (KHC33_15220), mtrA (KHC33_15230); tetrahydromethanopterin S-methyltransferase subunit B: mtrB (KHC33_15215); tetrahydromethanopterin S-methyltransferase subunit C: mtrC (KHC33_15210); tetrahydromethanopterin S-methyltransferase subunit D: mtrD (KHC33_15205); tetrahydromethanopterin S-methyltransferase subunit E: mtrE (KHC33_15200); tetrahydromethanopterin S-methyltransferase subunit F: KHC33_15225; tetrahydromethanopterin S-methyltransferase subunit H: KHC33_15235.
(7) 2-(Methylthio)ethanesulfonate + Coenzyme B => Methane + Coenzyme M 7-mercaptoheptanoylthreonine-phosphate heterodisulfide. Coenzyme B + 2-(Methylthio)ethanesulfonate <=> Coenzyme M 7-mercaptoheptanoylthreonine-phosphate heterodisulfide + Methane (R04541, EC 2.8.4.1). Catalysed by methyl-coenzyme M reductase alpha subunit: mcrA (KHC33_15130); methyl-coenzyme M reductase beta subunit: mcrB (KHC33_15110); methyl-coenzyme M reductase gamma subunit: mcrG (KHC33_15125).
(8) Coenzyme M 7-mercaptoheptanoylthreonine-phosphate heterodisulfide => Coenzyme B + Coenzyme M. Coenzyme B + Coenzyme M + 2 Oxidized ferredoxin <=> Coenzyme M 7-mercaptoheptanoylthreonine-phosphate heterodisulfide + 2 Reduced ferredoxin + 2 H+ (R11931, EC 1.8.7.3). Catalysed by heterodisulfide reductase subunit A2: KHC33_05215, KHC33_10335; heterodisulfide reductase subunit B2: hdrB (KHC33_05220); heterodisulfide reductase subunit C2: hdrC (KHC33_05225). Alternatively: Coenzyme B + Coenzyme M + 2 Coenzyme F420 + 2 Reduced ferredoxin + 2 H+ <=> Coenzyme M 7-mercaptoheptanoylthreonine-phosphate heterodisulfide + 2 Reduced coenzyme F420 + 2 Oxidized ferredoxin (R11928, EC 1.8.98.4). Catalysed by heterodisulfide reductase subunit A2: KHC33_05215, KHC33_10335; heterodisulfide reductase subunit B2: hdrB; heterodisulfide reductase subunit C2: hdrC. Alternatively: Coenzyme B + Coenzyme M + 2 Reduced ferredoxin + 2 H+ <=> Coenzyme M 7-mercaptoheptanoylthreonine-phosphate heterodisulfide + 2 Oxidized ferredoxin + 2 Hydrogen (R11943, EC 1.8.98.5). Catalysed by heterodisulfide reductase subunit A2: KHC33_05215, KHC33_10335; heterodisulfide reductase subunit B2: hdrB; heterodisulfide reductase subunit C2: hdrC; F420-non-reducing hydrogenase iron-sulfur subunit: KHC33_05210. Alternatively: Coenzyme B + Coenzyme M + 2 Reduced ferredoxin + 2 CO2 + 2 H+ <=> Coenzyme M 7-mercaptoheptanoylthreonine-phosphate heterodisulfide + 2 Oxidized ferredoxin + 2 Formate (R11944, EC 1.8.98.6). Catalysed by formate dehydrogenase (coenzyme F420) beta subunit: KHC33_00535, KHC33_05245, KHC33_05335, KHC33_10635, KHC33_14315, KHC33_14325; heterodisulfide reductase subunit A2: KHC33_05215, KHC33_10335; heterodisulfide reductase subunit B2: hdrB; heterodisulfide reductase subunit C2: hdrC; F420-non-reducing hydrogenase iron-sulfur subunit: KHC33_05210; formate dehydrogenase (coenzyme F420) alpha subunit: fdhF (KHC33_00530), fdhF (KHC33_05240), fdhF (KHC33_05340), fdhF (KHC33_10640), fdhF (KHC33_14310), fdhF (KHC33_14320).

Reaction sequence 2 (genes listed for only part of it):
(1) Acetate <=> Acetyl phosphate. Reaction R00315. No gene is listed for this step.
(2) Acetyl phosphate <=> Acetyl-CoA. Reaction R00230. No gene is listed for this step.
* Alternative to steps 1-2: Acetate <=> Acetyl-CoA. ATP + Acetate + CoA <=> AMP + Diphosphate + Acetyl-CoA (R00235, EC 6.2.1.1). Catalysed by acetyl-CoA synthetase: acs (KHC33_05830), acs (KHC33_08670), KHC33_10510, acs (KHC33_12530), KHC33_16565.
(3) Acetyl-CoA => 5-Methyl-5,6,7,8-tetrahydromethanopterin. Acetyl-CoA + 5,6,7,8-Tetrahydromethanopterin <=> CoA + 5-Methyl-5,6,7,8-tetrahydromethanopterin + CO (R09096). Catalysed by acetyl-CoA decarbonylase/synthase, CODH/ACS complex subunit beta: cdhC (KHC33_09840); acetyl-CoA decarbonylase/synthase, CODH/ACS complex subunit delta: cdhD (KHC33_09845); acetyl-CoA decarbonylase/synthase, CODH/ACS complex subunit gamma: KHC33_09850.
(4) 5-Methyl-5,6,7,8-tetrahydromethanopterin + Coenzyme M <=> 2-(Methylthio)ethanesulfonate. Reaction R04347 (mtrA, mtrB, mtrC, mtrD, mtrE, KHC33_15225, KHC33_15235), as in step 6 of reaction sequence 1.
(5) 2-(Methylthio)ethanesulfonate + Coenzyme B => Methane + Coenzyme M 7-mercaptoheptanoylthreonine-phosphate heterodisulfide. Reaction R04541 (mcrA, mcrB, mcrG), as in step 7 of reaction sequence 1.
(6) Coenzyme M 7-mercaptoheptanoylthreonine-phosphate heterodisulfide => Coenzyme B + Coenzyme M. Reaction R11931 (KHC33_05215, KHC33_10335, hdrB, hdrC), as in step 8 of reaction sequence 1. Alternatively: Reaction R11928 (KHC33_05215, KHC33_10335, hdrB, hdrC), as in step 8 of reaction sequence 1. Alternatively: Reaction R11943 (KHC33_05215, KHC33_10335, hdrB, hdrC, KHC33_05210), as in step 8 of reaction sequence 1. Alternatively: Reaction R11944 (KHC33_00535, KHC33_05245, KHC33_05335, KHC33_10635, KHC33_14315, KHC33_14325, KHC33_05215, KHC33_10335, hdrB, hdrC, KHC33_05210, fdhF), as in step 8 of reaction sequence 1.

Reaction sequence 3:
(1) 2-Oxoglutarate + Acetyl-CoA => (R)-2-Hydroxybutane-1,2,4-tricarboxylate. Acetyl-CoA + H2O + 2-Oxoglutarate <=> (R)-2-Hydroxybutane-1,2,4-tricarboxylate + CoA (R00271, EC 2.3.3.14). Catalysed by methanogen homocitrate synthase: KHC33_05405.
(2) (R)-2-Hydroxybutane-1,2,4-tricarboxylate => (Z)-But-1-ene-1,2,4-tricarboxylate. (R)-2-Hydroxybutane-1,2,4-tricarboxylate <=> (Z)-But-1-ene-1,2,4-tricarboxylate + H2O (R03444, EC 4.2.1.114). Catalysed by methanogen homoaconitase large subunit: KHC33_05410; methanogen homoaconitase small subunit: KHC33_05415.
(3) (Z)-But-1-ene-1,2,4-tricarboxylate => Homoisocitrate. Homoisocitrate <=> (Z)-But-1-ene-1,2,4-tricarboxylate + H2O (R04371, EC 4.2.1.114). Catalysed by methanogen homoaconitase large subunit: KHC33_05410; methanogen homoaconitase small subunit: KHC33_05415.
* Alternative to steps 2-3: (R)-2-Hydroxybutane-1,2,4-tricarboxylate <=> Homoisocitrate (R09720, EC 4.2.1.114). Catalysed by methanogen homoaconitase large subunit: KHC33_05410; methanogen homoaconitase small subunit: KHC33_05415.
(4) Homoisocitrate => 2-Oxoadipate. Homoisocitrate + NAD+ <=> 2-Oxoadipate + CO2 + NADH + H+ (R01934, EC 1.1.1.87). Catalysed by methanogen homoisocitrate dehydrogenase: KHC33_05425.
(5) 2-Oxoadipate + Acetyl-CoA => (R)-(Homo)2-citrate. 2-Oxoadipate + Acetyl-CoA + H2O <=> (R)-(Homo)2-citrate + CoA (R08331, EC 2.3.3.-). Catalysed by methanogen homocitrate synthase: KHC33_05405.
(6) (R)-(Homo)2-citrate => cis-(Homo)2-aconitate. (R)-(Homo)2-citrate <=> cis-(Homo)2-aconitate + H2O (R10392, EC 4.2.1.114). Catalysed by methanogen homoaconitase large subunit: KHC33_05410; methanogen homoaconitase small subunit: KHC33_05415.
(7) cis-(Homo)2-aconitate => (-)-threo-Iso(homo)2-citrate. cis-(Homo)2-aconitate + H2O <=> (-)-threo-Iso(homo)2-citrate (R10393, EC 4.2.1.114). Catalysed by methanogen homoaconitase large subunit: KHC33_05410; methanogen homoaconitase small subunit: KHC33_05415.
* Alternative to steps 6-7: (R)-(Homo)2-citrate <=> (-)-threo-Iso(homo)2-citrate (R10391, EC 4.2.1.114). Catalysed by methanogen homoaconitase large subunit: KHC33_05410; methanogen homoaconitase small subunit: KHC33_05415.
(8) (-)-threo-Iso(homo)2-citrate => 2-Oxopimelate. (-)-threo-Iso(homo)2-citrate + NAD+ <=> 2-Oxopimelate + CO2 + NADH + H+ (R08214, EC 1.1.1.-). Catalysed by methanogen homoisocitrate dehydrogenase: KHC33_05425.
(9) 2-Oxopimelate + Acetyl-CoA => (R)-(Homo)3-citrate. 2-Oxopimelate + Acetyl-CoA + H2O <=> (R)-(Homo)3-citrate + CoA (R08332, EC 2.3.3.-). Catalysed by methanogen homocitrate synthase: KHC33_05405.
(10) (R)-(Homo)3-citrate => cis-(Homo)3-aconitate. (R)-(Homo)3-citrate <=> cis-(Homo)3-aconitate + H2O (R10395, EC 4.2.1.114). Catalysed by methanogen homoaconitase large subunit: KHC33_05410; methanogen homoaconitase small subunit: KHC33_05415.
(11) cis-(Homo)3-aconitate => (-)-threo-Iso(homo)3-citrate. cis-(Homo)3-aconitate + H2O <=> (-)-threo-Iso(homo)3-citrate (R10396, EC 4.2.1.114). Catalysed by methanogen homoaconitase large subunit: KHC33_05410; methanogen homoaconitase small subunit: KHC33_05415.
* Alternative to steps 10-11: (R)-(Homo)3-citrate <=> (-)-threo-Iso(homo)3-citrate (R10394, EC 4.2.1.114). Catalysed by methanogen homoaconitase large subunit: KHC33_05410; methanogen homoaconitase small subunit: KHC33_05415.
(12) (-)-threo-Iso(homo)3-citrate => 2-Oxosuberate. (-)-threo-Iso(homo)3-citrate + NAD+ <=> 2-Oxosuberate + CO2 + NADH + H+ (R08215, EC 1.1.1.-). Catalysed by methanogen homoisocitrate dehydrogenase: KHC33_05425.

Reaction sequence 4:
(1) CO2 <=> CO. CO + H2O + 2 Oxidized ferredoxin <=> CO2 + 2 Reduced ferredoxin + 2 H+ (R07157, EC 1.2.7.4). Catalysed by anaerobic carbon-monoxide dehydrogenase, CODH/ACS complex subunit alpha: cdhA (KHC33_09830); anaerobic carbon-monoxide dehydrogenase, CODH/ACS complex subunit epsilon: cdhB (KHC33_09835); anaerobic carbon-monoxide dehydrogenase iron sulfur subunit: KHC33_06765; anaerobic carbon-monoxide dehydrogenase catalytic subunit: cooS (KHC33_06770), cooS (KHC33_13060).
(2) CO => Acetyl-CoA. Reaction R09096 (cdhC, cdhD, KHC33_09850), as in step 3 of reaction sequence 2. Alternatively: Acetyl-CoA + Tetrahydrosarcinapterin <=> CoA + 5-Methyl-H4SPT + CO (R10219). Catalysed by acetyl-CoA decarbonylase/synthase, CODH/ACS complex subunit beta: cdhC; acetyl-CoA decarbonylase/synthase, CODH/ACS complex subunit delta: cdhD; acetyl-CoA decarbonylase/synthase, CODH/ACS complex subunit gamma: KHC33_09850.

Reaction sequence 5 (genes listed for only part of it):
(1) 5-Amino-6-(1-D-ribitylamino)uracil => 5-Amino-5-(4-hydroxybenzyl)-6-(D-ribitylimino)-5,6-dihydrouracil. 5-Amino-6-(1-D-ribitylamino)uracil + L-Tyrosine + S-Adenosyl-L-methionine <=> 5-Amino-5-(4-hydroxybenzyl)-6-(D-ribitylimino)-5,6-dihydrouracil + Iminoglycine + L-Methionine + 5'-Deoxyadenosine (R12161, EC 2.5.1.147). Catalysed by 5-amino-6-(D-ribitylamino)uracil---L-tyrosine 4-hydroxyphenyl transferase: cofH (KHC33_02055), cofH (KHC33_16470).
(2) 5-Amino-5-(4-hydroxybenzyl)-6-(D-ribitylimino)-5,6-dihydrouracil => 7,8-Didemethyl-8-hydroxy-5-deazariboflavin. Reaction R12162. No gene is listed for this step.
(3) New starting compound: (2S)-2-Phospholactate => (2S)-Lactyl-2-diphospho-5'-guanosine. (2S)-2-Phospholactate + GTP <=> (2S)-Lactyl-2-diphospho-5'-guanosine + Diphosphate (R09397, EC 2.7.7.68). Catalysed by 2-phospho-L-lactate/phosphoenolpyruvate guanylyltransferase: cofC (KHC33_06680).
(4) (2S)-Lactyl-2-diphospho-5'-guanosine + 7,8-Didemethyl-8-hydroxy-5-deazariboflavin => Coenzyme F420-0. 7,8-Didemethyl-8-hydroxy-5-deazariboflavin + (2S)-Lactyl-2-diphospho-5'-guanosine <=> Coenzyme F420-0 + GMP (R09398, EC 2.7.8.28). Catalysed by LPPG:FO 2-phospho-L-lactate transferase: KHC33_16865.
(5) Coenzyme F420-0 => Coenzyme F420-1. Coenzyme F420-0 + GTP + L-Glutamate <=> Coenzyme F420-1 + GDP + Orthophosphate (R09399, EC 6.3.2.31). Catalysed by coenzyme F420-0:L-glutamate ligase / coenzyme F420-1:gamma-L-glutamate ligase: KHC33_09350.
(6) Coenzyme F420-1 => Coenzyme F420. Coenzyme F420-1 + GTP + L-Glutamate <=> Coenzyme F420 + GDP + Orthophosphate (R09400, EC 6.3.2.34). Catalysed by coenzyme F420-0:L-glutamate ligase / coenzyme F420-1:gamma-L-glutamate ligase: KHC33_09350.

Reaction sequence 6 (genes listed for only part of it):
(1) D-Glyceraldehyde 3-phosphate => (5-Formylfuran-3-yl)methyl phosphate. (5-Formylfuran-3-yl)methyl phosphate + Orthophosphate + 2 H2O <=> 2 D-Glyceraldehyde 3-phosphate (R10935, EC 4.2.3.153). Catalysed by (5-formylfuran-3-yl)methyl phosphate synthase: KHC33_03460.
(2) (5-Formylfuran-3-yl)methyl phosphate => [5-(Aminomethyl)furan-3-yl]methyl phosphate. Reaction R11038. No gene is listed for this step.
(3) [5-(Aminomethyl)furan-3-yl]methyl phosphate => [5-(Aminomethyl)furan-3-yl]methyl diphosphate. [5-(Aminomethyl)furan-3-yl]methyl phosphate + ATP <=> [5-(Aminomethyl)furan-3-yl]methyl diphosphate + ADP (R11039, EC 2.7.4.31). Catalysed by 5-(aminomethyl)-3-furanmethanol phosphate kinase: KHC33_15865.
(4) New starting compound: L-Tyrosine => Tyramine. L-Tyrosine <=> Tyramine + CO2 (R00736, EC 4.1.1.25). Catalysed by tyrosine decarboxylase / aspartate 1-decarboxylase: mfnA (KHC33_03555).
(5) Tyramine => gamma-Glutamyltyramine. ATP + Tyramine + L-Glutamate <=> ADP + Orthophosphate + gamma-Glutamyltyramine (R10902, EC 6.3.4.24). Catalysed by tyramine---L-glutamate ligase: KHC33_08690.
(6) [5-(Aminomethyl)furan-3-yl]methyl diphosphate + gamma-Glutamyltyramine => (4-{4-[2-(gamma-L-Glutamylamino)ethyl]phenoxymethyl}furan-2-yl)methanamine. [5-(Aminomethyl)furan-3-yl]methyl diphosphate + gamma-Glutamyltyramine <=> (4-{4-[2-(gamma-L-Glutamylamino)ethyl]phenoxymethyl}furan-2-yl)methanamine + Diphosphate (R11040, EC 2.5.1.131). Catalysed by (4-(4-[2-(gamma-L-glutamylamino)ethyl]phenoxymethyl)furan-2-yl)methanamine synthase: KHC33_08695.

Reaction sequence 7:
(1) D-Ribulose 5-phosphate + Formaldehyde <=> D-arabino-Hex-3-ulose 6-phosphate (R05338, EC 4.1.2.43). Catalysed by bifunctional enzyme Fae/Hps: KHC33_06360; 3-hexulose-6-phosphate synthase / 6-phospho-3-hexuloisomerase: KHC33_10130.
(2) D-arabino-Hex-3-ulose 6-phosphate <=> D-Fructose 6-phosphate (R05339, EC 5.3.1.27). Catalysed by 6-phospho-3-hexuloisomerase: KHC33_01740, hxlB (KHC33_09160); 3-hexulose-6-phosphate synthase / 6-phospho-3-hexuloisomerase: KHC33_10130.
(3) D-Fructose 6-phosphate => D-Fructose 1,6-bisphosphate. ATP + D-Fructose 6-phosphate <=> ADP + D-Fructose 1,6-bisphosphate (R00756, EC 2.7.1.11). Catalysed by 6-phosphofructokinase 1: pfkA (KHC33_11615); ATP-dependent phosphofructokinase / diphosphate-dependent phosphofructokinase: KHC33_07450.
(4) D-Fructose 1,6-bisphosphate <=> D-Glyceraldehyde 3-phosphate. D-Fructose 1,6-bisphosphate <=> Glycerone phosphate + D-Glyceraldehyde 3-phosphate (R01068, EC 4.1.2.13). Catalysed by fructose-bisphosphate aldolase / 6-deoxy-5-ketofructose 1-phosphate synthase: KHC33_07445; fructose-bisphosphate aldolase / 2-amino-3,7-dideoxy-D-threo-hept-6-ulosonate synthase: KHC33_11765, KHC33_11770.

Further reactions:
* Glycine => L-Serine. 5,10-Methylenetetrahydrofolate + Glycine + H2O <=> Tetrahydrofolate + L-Serine (R00945, EC 2.1.2.1). Catalysed by glycine hydroxymethyltransferase: KHC33_04005.
* 2-Phospho-D-glycerate <=> Phosphoenolpyruvate. 2-Phospho-D-glycerate <=> Phosphoenolpyruvate + H2O (R00658, EC 4.2.1.11). Catalysed by enolase 1/2/3: eno (KHC33_02485), eno (KHC33_11860).
* Phosphoenolpyruvate => Oxaloacetate. Orthophosphate + Oxaloacetate <=> H2O + Phosphoenolpyruvate + CO2 (R00345, EC 4.1.1.31). Catalysed by phosphoenolpyruvate carboxylase: KHC33_13355.
* Oxaloacetate => (S)-Malate. (S)-Malate + NAD+ <=> Oxaloacetate + NADH + H+ (R00342, EC 1.1.1.37). Catalysed by malate dehydrogenase: KHC33_08285, KHC33_15880.
* (2R)-3-Sulfolactate => 3-Sulfopyruvate. (2R)-3-Sulfolactate + NAD+ <=> 3-Sulfopyruvate + NADH + H+ (R07136, EC 1.1.1.37). Catalysed by malate dehydrogenase: KHC33_08285, KHC33_15880.
* 3-Sulfopyruvate => Sulfoacetaldehyde. 3-Sulfopyruvate <=> Sulfoacetaldehyde + CO2 (R05774, EC 4.1.1.79). Catalysed by sulfopyruvate decarboxylase: comE (KHC33_02005).
* Sulfoacetaldehyde => Coenzyme M. [Protein]-S-sulfanyl-L-cysteine + Sulfoacetaldehyde + 4 Reduced ferredoxin + 4 H+ <=> [Protein]-L-cysteine + Coenzyme M + 4 Oxidized ferredoxin (R09153, EC 2.8.1.17). Catalysed by sulfoacetaldehyde sulfurtransferase: KHC33_01995.
* D-Fructose 1,6-bisphosphate => D-Fructose 6-phosphate. D-Fructose 1,6-bisphosphate + H2O <=> D-Fructose 6-phosphate + Orthophosphate (R00762, EC 3.1.3.11). Catalysed by fructose-1,6-bisphosphatase I: KHC33_08030.
* 3-Phospho-D-glycerate => 3-Phosphonooxypyruvate. 3-Phospho-D-glycerate + NAD+ <=> 3-Phosphonooxypyruvate + NADH + H+ (R01513, EC 1.1.1.95). Catalysed by D-3-phosphoglycerate dehydrogenase / 2-oxoglutarate reductase: serA (KHC33_01590).
* L-Serine => 5,10-Methylenetetrahydromethanopterin. L-Serine + 5,6,7,8-Tetrahydromethanopterin <=> 5,10-Methylenetetrahydromethanopterin + Glycine + H2O (R09099, EC 2.1.2.1). Catalysed by glycine hydroxymethyltransferase: KHC33_04005.
* 2-Phospho-D-glycerate <=> 3-Phospho-D-glycerate (R01518, EC 5.4.2.11, 5.4.2.12). Catalysed by 2,3-bisphosphoglycerate-dependent phosphoglycerate mutase: gpmA (KHC33_16315); 2,3-bisphosphoglycerate-independent phosphoglycerate mutase: KHC33_12335.
* Phosphoenolpyruvate => Enolpyruvoyl-2-diphospho-5'-guanosine. Phosphoenolpyruvate + GTP <=> Enolpyruvoyl-2-diphospho-5'-guanosine + Diphosphate (R12646, EC 2.7.7.105). Catalysed by 2-phospho-L-lactate/phosphoenolpyruvate guanylyltransferase: cofC.
* Enolpyruvoyl-2-diphospho-5'-guanosine + 7,8-Didemethyl-8-hydroxy-5-deazariboflavin => Dehydro coenzyme F420-0. Enolpyruvoyl-2-diphospho-5'-guanosine + 7,8-Didemethyl-8-hydroxy-5-deazariboflavin <=> GMP + Dehydro coenzyme F420-0 (R12648, EC 2.7.8.28). Catalysed by LPPG:FO 2-phospho-L-lactate transferase: KHC33_16865.
* Formate => CO2. Formate + Coenzyme F420 <=> CO2 + Reduced coenzyme F420 (R10797, EC 1.17.98.3). Catalysed by formate dehydrogenase (coenzyme F420) beta subunit: KHC33_00535, KHC33_05245, KHC33_05335, KHC33_10635, KHC33_14315, KHC33_14325; formate dehydrogenase (coenzyme F420) alpha subunit: fdhF.
* Formylmethanofuran => Formate. Formylmethanofuran + H2O <=> Formate + Methanofuran (R08060, EC 1.2.7.12). Catalysed by formylmethanofuran dehydrogenase subunit A: KHC33_05100, KHC33_05180, KHC33_14510, KHC33_15030; formylmethanofuran dehydrogenase subunit B: KHC33_05105, KHC33_05175, KHC33_05205, KHC33_14505, KHC33_15025; formylmethanofuran dehydrogenase subunit C: KHC33_05095, KHC33_05185, KHC33_14515, KHC33_15035; formylmethanofuran dehydrogenase subunit D: KHC33_05110, KHC33_05170, KHC33_05200, KHC33_14500, KHC33_15020; 4Fe-4S ferredoxin: KHC33_05230; 4Fe-4S ferredoxin: KHC33_05235; formylmethanofuran dehydrogenase subunit E: KHC33_13165, KHC33_14495.
* Links Coenzyme M + 5-Methyl-H4SPT and 2-(Methylthio)ethanesulfonate + Tetrahydrosarcinapterin. 5-Methyl-H4SPT + Coenzyme M + 2 Sodium cation(side 1) <=> Tetrahydrosarcinapterin + 2-(Methylthio)ethanesulfonate + 2 Sodium cation(side 2) (R12291, EC 7.2.1.4). Catalysed by tetrahydromethanopterin S-methyltransferase subunit A: mtrA; tetrahydromethanopterin S-methyltransferase subunit B: mtrB; tetrahydromethanopterin S-methyltransferase subunit C: mtrC; tetrahydromethanopterin S-methyltransferase subunit D: mtrD; tetrahydromethanopterin S-methyltransferase subunit E: mtrE; tetrahydromethanopterin S-methyltransferase subunit F: KHC33_15225; tetrahydromethanopterin S-methyltransferase subunit H: KHC33_15235.
* Acetyl-CoA => Pyruvate. 2 Reduced ferredoxin + Acetyl-CoA + CO2 + 2 H+ <=> 2 Oxidized ferredoxin + Pyruvate + CoA (R01196, EC 1.2.7.1). Catalysed by pyruvate ferredoxin oxidoreductase alpha subunit: porA (KHC33_12310), porA (KHC33_16550); pyruvate ferredoxin oxidoreductase beta subunit: KHC33_12305, KHC33_16545; pyruvate ferredoxin oxidoreductase delta subunit: KHC33_12315, KHC33_16560; pyruvate ferredoxin oxidoreductase gamma subunit: KHC33_12320, KHC33_16555.
* Pyruvate => Phosphoenolpyruvate. ATP + Pyruvate + H2O <=> AMP + Phosphoenolpyruvate + Orthophosphate (R00199, EC 2.7.9.2). Catalysed by pyruvate, water dikinase: ppsA (KHC33_03560).
* Coenzyme F420 => Reduced coenzyme F420. Coenzyme F420 + Hydrogen <=> Reduced coenzyme F420 (R03025, EC 1.12.98.1). Catalysed by coenzyme F420 hydrogenase subunit alpha: frhA (KHC33_15955); coenzyme F420 hydrogenase subunit beta: KHC33_09700, frhB (KHC33_15970); coenzyme F420 hydrogenase subunit delta: frhD (KHC33_15960); coenzyme F420 hydrogenase subunit gamma: frhG (KHC33_15965).
* 5,6,7,8-Tetrahydromethanopterin + Formaldehyde => 5,10-Methylenetetrahydromethanopterin. 5,6,7,8-Tetrahydromethanopterin + Formaldehyde <=> 5,10-Methylenetetrahydromethanopterin + H2O (R08058, EC 4.2.1.147). Catalysed by bifunctional enzyme Fae/Hps: KHC33_06360.

Other genes on the map:
* atwA (KHC33_16255): methyl coenzyme M reductase system, component A2 [K00400]
* mcrC (KHC33_15120): methyl-coenzyme M reductase I operon protein C [K03421]
* mcrD (KHC33_15115): methyl-coenzyme M reductase operon protein D [K03422]

Compounds on the reference map, across all species:
CO2; Pyruvate; Acetyl-CoA; Acetate; Oxaloacetate; Glycine; Glyoxylate; Formate; L-Serine; Formaldehyde; Phosphoenolpyruvate; L-Tyrosine; D-Fructose 6-phosphate; Tetrahydrofolate; Glycerone phosphate; D-Glyceraldehyde 3-phosphate; Methanol; 5,10-Methylenetetrahydrofolate; (S)-Malate; Hydroxypyruvate; Glycerone; 3-Phospho-D-glycerate; D-Ribulose 5-phosphate; Methylamine; Acetyl phosphate; D-Xylulose 5-phosphate; CO; D-Glycerate; 2-Oxoadipate; D-Fructose 1,6-bisphosphate; Tyramine; Dimethylamine; Trimethylamine; Sulfoacetaldehyde; 2-Phospho-D-glycerate; Methanofuran; Coenzyme F420; Formylmethanofuran; O-Phospho-L-serine; S-Formylglutathione; N-Methyl-L-glutamate; Reduced coenzyme F420; Trimethylamine N-oxide; 5,6,7,8-Tetrahydromethanopterin; 5-Formyl-5,6,7,8-tetrahydromethanopterin; Methane; 3-Phosphonooxypyruvate; Coenzyme M; 2-(Methylthio)ethanesulfonate; 5,10-Methenyltetrahydromethanopterin; L-Malyl-CoA; 5,10-Methylenetetrahydromethanopterin; 5-Methyl-5,6,7,8-tetrahydromethanopterin; Coenzyme B; 5-Amino-6-(1-D-ribitylamino)uracil; Coenzyme M 7-mercaptoheptanoylthreonine-phosphate heterodisulfide; 3-Sulfopyruvate; D-arabino-Hex-3-ulose 6-phosphate; (2R)-O-Phospho-3-sulfolactate; (2R)-3-Sulfolactate; S-(Hydroxymethyl)glutathione; (R)-(Homo)2-citrate; 2-Oxopimelate; 2-Oxosuberate; 7-Oxoheptanoic acid; 7-Mercaptoheptanoic acid; 7-Mercaptoheptanoylthreonine; (-)-threo-Iso(homo)2-citrate; (R)-(Homo)3-citrate; (-)-threo-Iso(homo)3-citrate; 5-Methyl-H4SPT; Tetrahydrosarcinapterin; Coenzyme F420-3; Coenzyme F420-1; Coenzyme F420-0; 7,8-Didemethyl-8-hydroxy-5-deazariboflavin; (2S)-Lactyl-2-diphospho-5'-guanosine; (2S)-2-Phospholactate; cis-(Homo)2-aconitate; cis-(Homo)3-aconitate; gamma-Glutamyltyramine; (5-Formylfuran-3-yl)methyl phosphate; [5-(Aminomethyl)furan-3-yl]methyl phosphate; [5-(Aminomethyl)furan-3-yl]methyl diphosphate; (4-{4-[2-(gamma-L-Glutamylamino)ethyl]phenoxymethyl}furan-2-yl)methanamine; 5-Amino-5-(4-hydroxybenzyl)-6-(D-ribitylimino)-5,6-dihydrouracil; Dehydro coenzyme F420-0; Enolpyruvoyl-2-diphospho-5'-guanosine

This pathway is Methane metabolism - Methanospirillum purgamenti.
KEGG pathway mrtj00680
Class: Metabolism > Energy metabolism

Methane is metabolized principally by methanotrophs and methanogens in the global carbon cycle. Methanotrophs consume methane as the only source of carbon, while methanogens produce methane as a metabolic byproduct. Methylotrophs, which are microorganisms that can obtain energy for growth by oxidizing one-carbon compounds, such as methanol and methane, are situated between methanotrophs and methanogens. Methanogens can obtain energy for growth by converting a limited number of substrates to methane under anaerobic conditions. Three types of methanogenic pathways are known: CO2 to methane, methanol to methane, and acetate to methane. Methanogens use 2-mercaptoethanesulfonate (CoM; coenzyme M) as the terminal methyl carrier in methanogenesis and have four enzymes for CoM biosynthesis. Coenzyme B-Coenzyme M heterodisulfide reductase (Hdr), requiring for the final reaction steps of methanogenic pathway, is divided into two types: cytoplasmic HdrABC in most methanogens and membrane-bound HdrED in Methanosarcina species. In methanotrophs and methyltrophs methane is oxidized to form formaldehyde, which is at the diverging point for further oxidation to CO2 for energy source and assimilation for biosynthesis. There are three pathways that convert formaldehyde to C2 or C3 compounds: serine pathway, ribulose monophosphate pathway, and xylulose monophosphate pathway. The first two pathways are found in prokaryotes and the third is found in yeast. As a special case of methylotrophs, various amines can be used as carbon sources in trimethylamine metabolism.

Modules complete in this genome:
* Methanogenesis, acetate => methane (M00357)
* Acetyl-CoA pathway, CO2 => acetyl-CoA (M00422)
* 2-Oxocarboxylic acid chain extension, 2-oxoglutarate => 2-oxoadipate => 2-oxopimelate => 2-oxosuberate (M00608)
* Methanogenesis, CO2 => methane (M00567)

Related pathways:
* Glycolysis / Gluconeogenesis; Pentose phosphate pathway; Glycine, serine and threonine metabolism; Lysine biosynthesis; Glyoxylate and dicarboxylate metabolism; Other carbon fixation pathways; Riboflavin metabolism; Folate biosynthesis; Nitrogen metabolism; Sulfur metabolism
